Organism: Coniochaeta pulveracea. Proteins placed by automatic annotation (unreviewed entries).

Member: molybdopterin synthase (EC 2.8.1.12). Genes: MOCS2 (DL546_003933, A0A420Y5T7)
  2 [molybdopterin-synthase sulfur-carrier protein]-C-terminal-Gly-aminoethanethioate + cyclic pyranopterin phosphate + H2O = molybdopterin + 2 [molybdopterin-synthase sulfur-carrier protein]-C-terminal Gly-Gly + 2 H(+) [RHEA:26333]
Member: molybdopterin molybdotransferase (EC 2.10.1.1); molybdopterin adenylyltransferase (EC 2.7.7.75). Genes: DL546_005216 (A0A420YGZ9), DL546_009655 (A0A420YM90)
  adenylyl-molybdopterin + molybdate = Mo-molybdopterin + AMP + H(+) [RHEA:35047]
  molybdopterin + ATP + H(+) = adenylyl-molybdopterin + diphosphate [RHEA:31331]
Member: molybdopterin-synthase adenylyltransferase (EC 2.7.7.80); molybdopterin synthase sulfurtransferase (EC 2.8.1.11). Genes: UBA4 (DL546_000743, A0A420XWI0)
  [molybdopterin-synthase sulfur-carrier protein]-C-terminal Gly-Gly + ATP + H(+) = [molybdopterin-synthase sulfur-carrier protein]-C-terminal Gly-Gly-AMP + diphosphate [RHEA:43616]
  [molybdopterin-synthase sulfur-carrier protein]-C-terminal Gly-Gly-AMP + S-sulfanyl-L-cysteinyl-[cysteine desulfurase] + AH2 = [molybdopterin-synthase sulfur-carrier protein]-C-terminal-Gly-aminoethanethioate + L-cysteinyl-[cysteine desulfurase] + A + AMP + 2 H(+) [RHEA:48612]
Member: cyclic pyranopterin monophosphate synthase (EC 4.6.1.17); GTP 3',8-cyclase (EC 4.1.99.22). Genes: DL546_009462 (A0A420YJW8)
  (8S)-3',8-cyclo-7,8-dihydroguanosine 5'-triphosphate = cyclic pyranopterin phosphate + diphosphate [RHEA:49580]
  GTP + AH2 + S-adenosyl-L-methionine = (8S)-3',8-cyclo-7,8-dihydroguanosine 5'-triphosphate + 5'-deoxyadenosine + L-methionine + A + H(+) [RHEA:49576]

Pathway: molybdopterin biosynthesis (cofactor biosynthesis) in Coniochaeta pulveracea.
